# Nicotinate and nicotinamide metabolism - Emergencia timonensis
KEGG pathway etm00760
Organism: Emergencia timonensis (Prokaryotes > Bacteria > Clostridia > Emergencia)
Derived from the reference map by orthology, which does not show that the pathway is active here.
Class: Metabolism > Metabolism of cofactors and vitamins

[NAD biosynthesis, aspartate => quinolinate => NAD (module M00115, partly present)]
(1) L-Aspartate => Iminoaspartate. L-Aspartate + NAD+ <=> Iminoaspartate + NADH + H+ (R07410, EC 1.4.1.21). Catalysed by aspartate dehydrogenase: CE91St48_00690, CE91St48_00890. Alternatively: L-Aspartate + NADP+ <=> Iminoaspartate + NADPH + H+ (R07407, EC 1.4.1.21). Catalysed by aspartate dehydrogenase: CE91St48_00690, CE91St48_00890.
(2) Iminoaspartate => Quinolinate. Reaction R04292. No gene is listed for this step.
(3) Quinolinate => Nicotinate D-ribonucleotide. Reaction R03348. No gene is listed for this step.
(4) Nicotinate D-ribonucleotide <=> Deamino-NAD+. ATP + Nicotinate D-ribonucleotide <=> Diphosphate + Deamino-NAD+ (R03005, EC 2.7.7.18). Catalysed by nicotinate-nucleotide adenylyltransferase: nadD (CE91St48_19940).
(5) Deamino-NAD+ => NAD+. ATP + Deamino-NAD+ + Ammonia <=> AMP + Diphosphate + NAD+ (R00189, EC 6.3.1.5). Catalysed by NAD+ synthase: CE91St48_29910.

[Further reactions]
Nicotinate => 6-Hydroxynicotinate. Nicotinate + NADP+ + H2O <=> 6-Hydroxynicotinate + NADPH + H+ (R01720, EC 1.17.1.5). Catalysed by nicotinate dehydrogenase FAD-subunit: CE91St48_21740.
2,3-Dimethylmaleate => (2R,3S)-2,3-Dimethylmalate. 2,3-Dimethylmaleate + H2O <=> (2R,3S)-2,3-Dimethylmalate (R03069, EC 4.2.1.85). Catalysed by dimethylmaleate hydratase large subunit: leuC (CE91St48_22370); dimethylmaleate hydratase small subunit: leuD (CE91St48_22380).
Nicotinate D-ribonucleotide <=> Nicotinate. Nicotinate D-ribonucleotide + Diphosphate + ADP + Orthophosphate <=> Nicotinate + 5-Phospho-alpha-D-ribose 1-diphosphate + ATP + H2O + H+ (R01724, EC 6.3.4.21). Catalysed by nicotinate phosphoribosyltransferase: CE91St48_36620.
Nicotinate D-ribonucleotide => Nicotinate D-ribonucleoside. Nicotinate D-ribonucleotide + H2O <=> Nicotinate D-ribonucleoside + Orthophosphate (R03346, EC 3.1.3.5). Catalysed by 5'-nucleotidase: nagD (CE91St48_01450); 5'/3'-nucleotidase: surE (CE91St48_05490); 5'-nucleotidase / UDP-sugar diphosphatase: CE91St48_35830, CE91St48_02830.
Nicotinate D-ribonucleoside <=> Nicotinate. Nicotinate D-ribonucleoside + Orthophosphate <=> Nicotinate + alpha-D-Ribose 1-phosphate + H+ (R02295, EC 2.4.2.1). Catalysed by purine-nucleoside phosphorylase: deoD_1 (CE91St48_29860), deoD_2 (CE91St48_38710).
Deamino-NAD+ => Nicotinate D-ribonucleotide. Deamino-NAD+ + H2O <=> AMP + Nicotinate D-ribonucleotide (R03004, EC 3.6.1.22, 3.6.1.9). Catalysed by NAD+ diphosphatase: CE91St48_15940; nucleoside triphosphate diphosphatase: CE91St48_22900.
NAD+ => Nicotinamide D-ribonucleotide. NAD+ + H2O <=> AMP + Nicotinamide D-ribonucleotide (R00103, EC 3.6.1.22, 3.6.1.9). Catalysed by NAD+ diphosphatase: CE91St48_15940; nucleoside triphosphate diphosphatase: CE91St48_22900.
Nicotinamide D-ribonucleotide <=> NAD+. ATP + Nicotinamide D-ribonucleotide <=> Diphosphate + NAD+ (R00137, EC 2.7.7.18). Catalysed by nicotinate-nucleotide adenylyltransferase: nadD.
NAD+ => NADP+. ATP + NAD+ <=> ADP + NADP+ (R00104, EC 2.7.1.23). Catalysed by NAD+ kinase: ppnK (CE91St48_20380).
NAD+ => Nicotinamide. NAD+ + Histone N6-acetyl-L-lysine + H2O <=> Nicotinamide + Histone-L-lysine + O-Acetyl-ADP-ribose + H+ (R10633, EC 2.3.1.286). Catalysed by NAD-dependent protein deacetylase/lipoamidase: cobB_1 (CE91St48_05480).
NAD+ => Nicotinamide. NAD+ + Protein N6-acetyl-L-lysine + H2O <=> Nicotinamide + Protein lysine + O-Acetyl-ADP-ribose + H+ (R10634, EC 2.3.1.286). Catalysed by NAD-dependent protein deacetylase/lipoamidase: cobB_1.
Nicotinamide D-ribonucleotide => Nicotinamide-beta-riboside. Nicotinamide D-ribonucleotide + H2O <=> Nicotinamide-beta-riboside + Orthophosphate (R02323, EC 3.1.3.5). Catalysed by 5'-nucleotidase: nagD; 5'/3'-nucleotidase: surE; 5'-nucleotidase / UDP-sugar diphosphatase: CE91St48_35830, CE91St48_02830.
Nicotinamide-beta-riboside <=> Nicotinamide. Nicotinamide-beta-riboside + Orthophosphate <=> Nicotinamide + alpha-D-Ribose 1-phosphate (R02294, EC 2.4.2.1). Catalysed by purine-nucleoside phosphorylase: deoD_1, deoD_2.
